One subsystem of AGORA2 Neisseria subflava NJ9703, a genome-scale metabolic model of Neisseria subflava NJ9703, version 2.01: 14 reactions and 18 genes.
Reactions are grouped by the subsystem they have in other AGORA2 strains.

1. L-aspartate oxidase, EC 1.4.3.16
   L-aspartate + H2O + O2 => Hydrogen peroxide + Ammonium + Oxaloacetate  (cytoplasm)
   Genes: g.2187.peg.1981 or g.2187.peg.1857 or g.2187.peg.134

2. L-aspartate oxidase, EC 1.4.3.16
   L-aspartate + O2 => Hydrogen peroxide + H+ + Iminoaspartate  (cytoplasm)
   Genes: 546268.4.1700.peg or 546268.4.1941.peg or 546268.4.1942.peg

3. quinolinate synthase, EC 4.1.99.-
   Dihydroxyacetone phosphate + Iminoaspartate => 2 H2O + phosphate + quinolinate(2-)  (cytoplasm)
   Genes: 546268.4.1699.peg

4. Nicotinate-Nucleotide Diphosphorylase (Carboxylating), EC 2.4.2.19
   2 H+ + 5-Phospho-alpha-D-ribose 1-diphosphate + quinolinate(2-) => CO2 + Nicotinate D-ribonucleotide + Diphosphate  (cytoplasm)
   Genes: 546268.4.1696.peg

5. Nicotinate-Nucleotide Adenylyltransferase, EC 2.7.7.1, 2.7.7.18
   ATP + H+ + Nicotinate D-ribonucleotide => Deamino-NAD+ + Diphosphate  (cytoplasm)
   Genes: 546268.4.1433.peg

6. NAD synthase (nh3), EC 6.3.1.5, 6.3.5.1
   ATP + Deamino-NAD+ + Ammonium => AMP + H+ + NAD+ + Diphosphate  (cytoplasm)
   Genes: 546268.4.1067.peg

7. Nicotinate-nucleotide dimethylbenzimidazole phosphoribosyltransferase, EC 2.4.2.21
   5,6-Dimethylbenzimidazole + Nicotinate D-ribonucleotide => N1-(5-Phospho-alpha-D-ribosyl)-5,6-dimethylbenzimidazole + H+ + Nicotinate  (cytoplasm)

8. NAPRTase, EC 2.4.2.11
   H+ + Nicotinate + 5-Phospho-alpha-D-ribose 1-diphosphate => Nicotinate D-ribonucleotide + Diphosphate  (cytoplasm)
   Genes: g.2187.peg.497

9. L-aspartate oxidase, EC 1.4.3.16
   L-aspartate + FMN => Reduced FMN + H+ + Iminoaspartate  (cytoplasm)
   Genes: 546268.4.peg.1700 or 546268.4.peg.1941 or 546268.4.peg.1942

10. NAD Kinase, EC 2.7.1.23
   ATP + NAD+ => ADP + H+ + NADP+  (cytoplasm)
   Genes: g.2187.peg.437

11. NAD kinase (dTTP), EC 2.7.1.23
   dTTP + NAD+ => dTDP + H+ + NADP+  (cytoplasm)
   Genes: g.2187.peg.437

12. nicotinamide-nucleotide adenylyltransferase, EC 2.7.7.1, 2.7.7.18
   ATP + H+ + NMN => NAD+ + Diphosphate  (cytoplasm)
   Genes: g.2187.peg.860

13. NMN phosphatase, EC 3.1.3.2
   ADP + H+ + NMN => ATP + N-Ribosylnicotinamide  (cytoplasm)
   Genes: g.2187.peg.782

14. nicotinamidase, EC 3.5.1.19
   H2O + Nicotinamide => Nicotinate + Ammonium  (cytoplasm)
   Genes: g.2187.peg.1087

Subsystem: NAD metabolism